Pathway: Protein export - Brumicola nitratireducens
KEGG pathway gni03060
Organism: Brumicola nitratireducens (Prokaryotes > Bacteria > other Gammaproteobacteria > Brumicola)
Derived from the reference map by orthology, which does not show that the pathway is active here.
Class: Genetic Information Processing > Folding, sorting and degradation

The protein export is the active transport of proteins from the cytoplasm to the exterior of the cell, or to the periplasmic compartment in Gram-negative bacteria. The sec dependent pathway is the general protein export system that transports newly synthesized proteins into or across the cell membrane. The translocation channel is formed from a conserved trimeric membrane protein complex, called the Sec61/SecY complex. The twin-arginine translocation (Tat) pathway is another protein transport system that transports folded proteins in bacteria, archaea, and chloroplasts. Many Tat systems comprise three functionally different membrane proteins, TatA, TatB, and TatC, but TatA and TatE seem to have overlapping functions, with TatA having by far the more important role.

## Genes
secY (GNIT_0655): preprotein translocase subunit SecY [K03076]
secE (GNIT_3051): Preprotein translocase subunit SecE [K03073]
secG (GNIT_2067): preprotein translocase subunit SecG [K03075]
secD (GNIT_1012): preprotein translocase subunit SecD [K03072]
secF (GNIT_1013): protein-export membrane protein SecF [K03074]
yajC (GNIT_1011): putative preprotein translocase IISP family, membrane subunit [K03210]
yidC (GNIT_3716): preprotein translocase [K03217]
secA (GNIT_2688): preprotein translocase subunit SecA [K03070; EC 7.4.2.8]
secB (GNIT_0496): preprotein translocase subunit SecB [K03071]
GNIT_1214: signal recognition particle protein [K03106; EC 3.6.5.4]
ftsY (GNIT_0530): signal recognition particle-docking protein FtsY [K03110]
tatA (GNIT_0509): twin arginine translocase protein A [K03116]
tatB (GNIT_0510): sec-independent translocase [K03117]
tatC (GNIT_0511): Sec-independent periplasmic protein translocation protein TatC [K03118]
lepB (GNIT_1086): signal peptidase I [K03100; EC 3.4.21.89]
lspA (GNIT_1062): lipoprotein signal peptidase [K03101; EC 3.4.23.36]
